Organism: Streptomyces scabiei 87.22. Proteins placed by automatic annotation (unreviewed entries).

Sub-pathway: ppGpp from GTP
Step 1 of 2: GTP diphosphokinase (EC 2.7.6.5). Genes: relA (SCAB_74961, C9Z649)
  GTP + ATP = guanosine 3'-diphosphate 5'-triphosphate + AMP [RHEA:22088]

Pathway: ppGpp biosynthesis (purine metabolism) in Streptomyces scabiei 87.22.
